eriodictyol C-glucosylation

Organism: Aquilegia coerulea
Source: AcoeruleaCyc enzyme list, placed on PMN pathways by enzyme name (computationally predicted pathway/genome database)

Identifier: PWY-7188
Synonyms: eriodictyol C-glucosylation
Pathway class: Flavone Biosynthesis
Linked pathways: (2S)-eriodictyol -> luteolin biosynthesis
Expected taxonomic range: Viridiplantae
Expected taxonomic range: Viridiplantae
References: PMID 17404902, 1824129, 16651765, 12026171, 11172671, 20647377, 19411659, 16494903

Summary (from the reference record of this pathway):
C-glycosides are widespread in the plant kingdom and have been shown to occur in at least 20 families of angiosperms. Moreover, they have also been found in insects and microbes [PMID 17404902] and are attributed to a broad range of biological activities. They act as antioxidants [PMID 1824129], show antimicrobial activity [PMID 16651765], facilitate mycorrhizal symbioses [PMID 12026171], screen and protect from UV and are valuable agents in preventing lipoprotein oxidation and cancer development [PMID 11172671] in humans. C-glycosideflavonoids represent the largest group of C-glycosides and are especially dominant in cereals such as maize, wheat and rice [PMID 17404902]. The special attachment of the aglycone directly to the C1 of the pyranose ring of a sugar confers high structural stability to the C-glycosides which even withstand acidic treatment. The pathway has been shown to proceed via 2-hydroxyflavanone precursors. This first committed reaction of the pathway is catalyzed by a flavanone 2-hydroxylase which hydoxylates the corresponding flavanones [PMID 20647377]. The C-glycosyltransferase only acts on the open form of the 2-hydroxyflavanones, i.e. dibenzoylmethane tautomers which are subsequently glycosylated in either the 6C or 8C position of the A ring [PMID 19411659]. In vitro experiments showed that upon acidic treatment the 2-hydroxyflavanone glucosides were dehydrated to the corresponding flavones forming a mixture of 6C and 8C-glycosylflavones. However, in planta experiments demonstrated the existence of a C-glycosylflavanone dehydratase which preferentially catalyzed the formation of 6C-glycosylflavones [PMID 19411659]. C-glycosylflavones extracted from rice revealed a pattern of β-D-glucose attached to 6C and β-D-arabinopyranose attached to 8C of the A-ring whereas in wheat the pattern was β-D-glucose in 6C and β-D-xylopyranose in the 8C position [PMID 16494903]. To date the characterized C-glycosyltransferases only act on UDP-α-D-glucose in vitro [PMID 19411659] and the question whether or not one or more C-glycosyltransferases are involved in the pathway remains to be shown. Besides orientin and isoorientin various other C-glycosylflavones in cereals are produced from either (2S)-naringenin (see C-glycosylflavone biosynthesis I) or (2S)-pinocembrin (see C-glycosylflavone biosynthesis III).

Reaction steps:
1. (2S)-eriodictyol + a reduced [NADPH-hemoprotein reductase] + dioxygen + H+ => 2-hydroxyeriodictyol + an oxidized [NADPH-hemoprotein reductase] + H2O (EC 1.14.14.162; RXN-14077)
   no enzyme is linked to this step in the database
2. 2-hydroxyeriodictyol <=> 1-(3,4-dihydroxyphenyl)-3-(2,4,6-trihydroxyphenyl)propane-1,3-dione + H+ (RXN-14078; spontaneous)
3. UDP-α-D-glucose + 1-(3,4-dihydroxyphenyl)-3-(2,4,6-trihydroxyphenyl)propane-1,3-dione => 1-(3,4-dihydroxyphenyl)-3-(3-C-glucosyl-2,4,6-trihydroxyphenyl)propane-1,3-dione + UDP + H+ (EC 2.4.1.360; RXN-14079)
   enzyme: 1-(3,4-dihydroxyphenyl)-3-(2,4,6-trihydroxyphenyl)propane-1,3-dione 3-C-glucosyltransferase, encoded by Aqcoe6G291900, Aqcoe3G055200, Aqcoe3G357300, Aqcoe3G357400, Aqcoe7G191400, Aqcoe0015s0001, Aqcoe7G191200
4. 1-(3,4-dihydroxyphenyl)-3-(3-C-glucosyl-2,4,6-trihydroxyphenyl)propane-1,3-dione => isoorientin + H2O (EC 4.2.1.M14; RXN-14081)
   no enzyme is linked to this step in the database
5. 1-(3,4-dihydroxyphenyl)-3-(3-C-glucosyl-2,4,6-trihydroxyphenyl)propane-1,3-dione => orientin + H2O (EC 4.2.1.M14; RXN-14082)
   no enzyme is linked to this step in the database
   follows step 3

Genes (7): Aqcoe6G291900, Aqcoe3G055200, Aqcoe3G357300, Aqcoe3G357400, Aqcoe7G191400, Aqcoe0015s0001, Aqcoe7G191200
